FAD biosynthesis in Brevibacillus centrosporus

Class: Cofactor biosynthesis. Proteins placed by automatic annotation (unreviewed entries).

Sub-pathway: FAD from FMN
Step 1 of 1: FAD synthase (EC 2.7.7.2); riboflavin kinase (EC 2.7.1.26). Genes: SAMN05518846_102185 (A0A1I3NVR0), SAMN05518846_11318 (A0A1I3ZE08)
  FMN + ATP + H(+) = FAD + diphosphate [RHEA:17237]
  riboflavin + ATP = FMN + ADP + H(+) [RHEA:14357]
